Organism: Malus domestica
Source: MapMan bin assignment (PLAZA 5.0)

Subgroup 1 (2):
MD01G1218000, MD07G1287700

Subgroup 2 (2):
MD00G1130900, MD09G1052000

Subgroup 3 (3):
MD05G1347400 MD10G1321600 MD10G1321800

Subgroup 4 (2):
MD05G1289600, MD10G1265500

Subgroup 5 (2):
MD01G1046500 MD16G1281800

Granule-bound (amylose) (3):
MD14G1138500 MD07G1159300 MD06G1122100

Amylose regulatory scaffold protein (2):
MD02G1289900, MD07G1037100

MapMan bin: Carbohydrate metabolism > starch metabolism > biosynthesis > starch synthase activities
Identifier: 3.2.2.4
Parent bin: Carbohydrate metabolism > starch metabolism > biosynthesis
Child terms with annotated genes: Carbohydrate metabolism > starch metabolism > biosynthesis > starch synthase activities > starch synthase (SSI) (2); Carbohydrate metabolism > starch metabolism > biosynthesis > starch synthase activities > starch synthase (SSII) (2); Carbohydrate metabolism > starch metabolism > biosynthesis > starch synthase activities > starch synthase (SSIII) (3); Carbohydrate metabolism > starch metabolism > biosynthesis > starch synthase activities > starch synthase (SSIV) (2); Carbohydrate metabolism > starch metabolism > biosynthesis > starch synthase activities > starch synthase (SS5) (2); Carbohydrate metabolism > starch metabolism > biosynthesis > starch synthase activities > granule-bound starch (amylose) synthase (3); Carbohydrate metabolism > starch metabolism > biosynthesis > starch synthase activities > amylose biosynthesis regulatory scaffold protein (2)
